Ectoine biosynthesis in Amycolatopsis japonica

Class: Amine and polyamine biosynthesis. Proteins placed by automatic annotation (unreviewed entries).

Sub-pathway: L-ectoine from L-aspartate 4-semialdehyde
Step 1 of 3: diaminobutyrate--2-oxoglutarate transaminase (EC 2.6.1.76). Genes: ectB (AJAP_02090, A0A075UKE3)
  L-2,4-diaminobutanoate + 2-oxoglutarate = L-aspartate 4-semialdehyde + L-glutamate [RHEA:11160]
Step 2 of 3: diaminobutyrate acetyltransferase (EC 2.3.1.178). Genes: ectA (AJAP_02085, A0A075UH60)
  L-2,4-diaminobutanoate + acetyl-CoA = (2S)-4-acetamido-2-aminobutanoate + CoA + H(+) [RHEA:16901]
Step 3 of 3: ectoine synthase (EC 4.2.1.108). Genes: ectC (AJAP_02095, A0A075UL85)
  (2S)-4-acetamido-2-aminobutanoate = L-ectoine + H2O [RHEA:17281]
